Organism: Candidatus Desulfofervidus auxilii. Proteins placed by automatic annotation (unreviewed entries).

Member: glucose-1-phosphate adenylyltransferase (EC 2.7.7.27). Genes: glgC (HS1_000075, A0A7U4QIB8)
  alpha-D-glucose 1-phosphate + ATP + H(+) = ADP-alpha-D-glucose + diphosphate [RHEA:12120]
Member: starch synthase (EC 2.4.1.21). Genes: glgA (HS1_002479, A0A7U4QMY9)
  [(1->4)-alpha-D-glucosyl](n) + ADP-alpha-D-glucose = [(1->4)-alpha-D-glucosyl](n+1) + ADP + H(+) [RHEA:18189]
Other members. Genes: glgB (HS1_000564, A0A7U4QJB7)

Pathway: glycogen biosynthesis (glycan biosynthesis) in Candidatus Desulfofervidus auxilii.
